Tetrahydrofolate interconversion in Papillibacter cinnamivorans DSM 12816

Class: One-carbon metabolism. Proteins placed by automatic annotation (unreviewed entries).

Member: glycine hydroxymethyltransferase (EC 2.1.2.1). Genes: glyA (SAMN02745168_0488, A0A1W1YJV6)
  (6R)-5,10-methylene-5,6,7,8-tetrahydrofolate + glycine + H2O = (6S)-5,6,7,8-tetrahydrofolate + L-serine [RHEA:15481]
Member: formate--tetrahydrofolate ligase (EC 6.3.4.3). Genes: fhs (SAMN02745168_0937, A0A1W1ZBF7)
  (6S)-5,6,7,8-tetrahydrofolate + formate + ATP = (6R)-10-formyltetrahydrofolate + ADP + phosphate [RHEA:20221]
Member: methylenetetrahydrofolate dehydrogenase (NADP(+)) (EC 1.5.1.5); methenyltetrahydrofolate cyclohydrolase (EC 3.5.4.9). Genes: folD (SAMN02745168_0938, A0A1W1ZB91)
  (6R)-5,10-methylene-5,6,7,8-tetrahydrofolate + NADP(+) = (6R)-5,10-methenyltetrahydrofolate + NADPH [RHEA:22812]
  (6R)-5,10-methenyltetrahydrofolate + H2O = (6R)-10-formyltetrahydrofolate + H(+) [RHEA:23700]
Other members. Genes: SAMN02745168_0789 (A0A1W1YYQ1)
